Threonine and Lysine Metabolism in Akkermansia glycaniphila
Subsystem of EMBL GEMs Akkermansia glycaniphila, a genome-scale metabolic model of Akkermansia glycaniphila. It holds 7 reactions and 7 genes.
The model file names no subsystems; reactions are grouped by the subsystem or pathway that their identifiers have in BiGG, VMH, KEGG or MetaCyc, so a group may be only a fragment of its pathway.

- L-Aspartate + ATP ⇌ 4-Phospho-L-aspartate + ADP in the cytosol. Aspartate kinase (EC 2.7.2.4), encoded by WP_067772111.1.
- L-Aspartate 4-semialdehyde + NADP+ + Phosphate ⇌ 4-Phospho-L-aspartate + H+ + NADPH in the cytosol. Aspartate-semialdehyde dehydrogenase (EC 1.2.1.11), encoded by WP_083076441.1.
- LL-2,6-Diaminoheptanedioate ⇌ Meso-2,6-Diaminoheptanedioate in the cytosol. Diaminopimelate epimerase (EC 5.1.1.7), encoded by WP_067772375.1.
- Meso-2,6-Diaminoheptanedioate + H+ → CO2 + L-Lysine in the cytosol. Diaminopimelate decarboxylase (EC 4.1.1.20), encoded by WP_067777787.1.
- L-Homoserine + NADP+ ⇌ L-Aspartate 4-semialdehyde + H+ + NADPH in the cytosol. Homoserine dehydrogenase (NADPH) (EC 1.1.1.3), encoded by WP_083076345.1.
- L-Aspartate 4-semialdehyde + Pyruvate → 2,3-Dihydrodipicolinate + H+ + 2 H2O in the cytosol. Dihydrodipicolinate synthase, encoded by WP_067772218.1.
- 2,3-Dihydrodipicolinate + H+ + NADPH → NADP+ + 2,3,4,5-Tetrahydrodipicolinate in the cytosol. Dihydrodipicolinate reductase (NADPH) (EC 1.3.1.26), encoded by WP_067772221.1.